Peroxisomal fatty acid beta-oxidation in Kazachstania africana CBS 2517

Class: Lipid metabolism. Proteins placed by automatic annotation (unreviewed entries).

Member: acyl-CoA oxidase (EC 1.3.3.6). Genes: KAFR0F04110 (KAFR_0F04110, H2AXA6)
  a 2,3-saturated acyl-CoA + O2 = a (2E)-enoyl-CoA + H2O2 [RHEA:38959]
